Heme biosynthesis in Odoribacter splanchnicus DSM 20712

Genome GCF_000190535.1 (Bacteroidota); 5 of 14 orthologous groups present.

- GlnS, Glutamyl-tRNA synthetase (COG0008; EC 6.1.1.17): ODOSP_RS10720 (WP_041557320.1, 568 aa), ODOSP_RS13625 (WP_013612882.1, 506 aa)
  tRNA(Glu) + L-glutamate + ATP = L-glutamyl-tRNA(Glu) + AMP + diphosphate
- HemD, Uroporphyrinogen-III synthase (COG1587; EC 4.2.1.75): ODOSP_RS13700 (WP_013612897.1, 253 aa)
  hydroxymethylbilane = uroporphyrinogen III + H2O
- HemN, Coproporphyrinogen III oxidase, SAM-dependent (COG0635; EC 1.3.98.3): ODOSP_RS13525 (WP_013612861.1, 373 aa)
  coproporphyrinogen III + 2 S-adenosyl-L-methionine = protoporphyrinogen IX + 2 5'-deoxyadenosine + 2 L-methionine + 2 CO2
- FldA, Protoporphyrinogen IX dehydrogenase (menaquionone) (COG0716; EC 1.3.5.3): ODOSP_RS05915 (WP_013611469.1, 169 aa), ODOSP_RS10235 (WP_013612238.1, 273 aa), ODOSP_RS12165 (WP_013612599.1, 167 aa), ODOSP_RS12445 (WP_013612653.1, 201 aa), ODOSP_RS14725 (WP_013613090.1, 188 aa)
  protoporphyrinogen IX + 3 a quinone = protoporphyrin IX + 3 a quinol
- HemY, Protoporphyrinogen IX oxidase (COG1232; EC 1.3.3.4): ODOSP_RS00640 (WP_013610491.1, 412 aa)
  protoporphyrinogen IX + 3 O2 = protoporphyrin IX + 3 H2O2
Not found in this genome: HemA (COG0373), HemL (COG0001), HemB (COG0113), HemC (COG0181), HemE (COG0407), HemF (COG0408), HemJ (COG1981), HemH (COG0276), CysG2 (COG1648)
